7-cyano-7-deazaguanine biosynthesis in Scopulibacillus darangshiensis

Class: Purine metabolism. Proteins placed by automatic annotation (unreviewed entries).

Member: 6-carboxytetrahydropterin synthase (EC 4.1.2.50). Genes: EV207_108142 (A0A4R2P6J1)
  7,8-dihydroneopterin 3'-triphosphate + H2O = 6-carboxy-5,6,7,8-tetrahydropterin + triphosphate + acetaldehyde + 2 H(+) [RHEA:27966]
Member: 7-carboxy-7-deazaguanine synthase (EC 4.3.99.3). Genes: queE (EV207_108143, A0A4R2P4U1)
  6-carboxy-5,6,7,8-tetrahydropterin + H(+) = 7-carboxy-7-carbaguanine + NH4(+) [RHEA:27974]
Member: 7-cyano-7-deazaguanine synthase (EC 6.3.4.20). Genes: queC (EV207_108144, A0A4R2P4V5)
  7-carboxy-7-carbaguanine + NH4(+) + 2 ATP = 7-cyano-7-carbaguanine + 2 AMP + 2 diphosphate + 2 H(+) [RHEA:27982]
